One subsystem of Gut microbiome atlas model msp_1116, a genome-scale metabolic model of unclassified Sutterella (metagenomic species pangenome msp_1116): 14 reactions.
The model file names no subsystems; reactions are grouped by the subsystem or pathway that their identifiers have in BiGG, VMH, KEGG or MetaCyc, so a group may be only a fragment of its pathway.

1. 5,6,7,8-Tetrahydrofolate:NAD+ oxidoreductase, EC 1.5.1.3
   NADH + H+ + Dihydrofolate → NAD + Tetrahydrofolate  (cytosol)

2. Formate:tetrahydrofolate ligase (ADP-forming), EC 3.5.4.9, 6.3.4.3
   ATP + Formate + Tetrahydrofolate → ADP + Phosphate + 10-Formyltetrahydrofolate  (cytosol)

3. 5,10-Methenyltetrahydrofolate 5-hydrolase(decyclizing), EC 3.5.4.9, 6.3.4.3
   H2O + 5-10-Methenyltetrahydrofolate ⇌ H+ + 10-Formyltetrahydrofolate  (cytosol)

4. 10-Formyltetrahydrofolate:L-methionyl-tRNA N-formyltransferase, EC 2.1.2.9
   10-Formyltetrahydrofolate + L-Methionyl-tRNA → H+ + Tetrahydrofolate + N-Formylmethionyl-tRNA  (cytosol)

5. dihydrofolate reductase, EC 1.5.1.3
   2 NADP + Tetrahydrofolate → 2 NADPH + 2 H+ + Folate  (cytosol)

6. 5,6,7,8-Tetrahydrofolate:NAD+ oxidoreductase, EC 1.5.1.3
   2 NAD + Tetrahydrofolate ⇌ 2 NADH + 2 H+ + Folate  (cytosol)

7. 5,6,7,8-Tetrahydrofolate:NADP+ oxidoreductase, EC 1.5.1.3
   NADPH + H+ + Dihydrofolate → NADP + Tetrahydrofolate  (cytosol)

8. 5,10-methylenetetrahydrofolate:NADP+ oxidoreductase, EC 1.5.1.5
   NADP + 5-10-Methylenetetrahydrofolate ⇌ NADPH + 5-10-Methenyltetrahydrofolate  (cytosol)

9. S-Aminomethyldihydrolipoylprotein:(6S)-tetrahydrofolate, EC 2.1.2.10
   H2O + 5-10-Methenyltetrahydrofolate ⇌ H+ + 5-Formyltetrahydrofolate  (cytosol)

10. 5-Formyltetrahydrofolate cyclo-ligase (ADP-forming), EC 6.3.3.2
   ATP + 5-Formyltetrahydrofolate → ADP + Phosphate + 5-10-Methenyltetrahydrofolate  (cytosol)

11. rxn03005, EC 2.1.2.2
   H2O + 5-10-Methenyltetrahydrofolate + GAR → 2 H+ + Tetrahydrofolate + N-Formyl-GAR  (cytosol)

12. Dihydrofolate:NAD+ oxidoreductase, EC 1.5.1.3
   NAD + Dihydrofolate → NADH + H+ + Folate  (cytosol)

13. Dihydrofolate:NADP+ oxidoreductase, EC 1.5.1.3
   NADP + Dihydrofolate → NADPH + H+ + Folate  (cytosol)

14. 5-methyltetrahydrofolate:NAD+ oxidoreductase, EC 1.5.1.20
   NADH + H+ + 5-10-Methylenetetrahydrofolate → NAD + 5-Methyltetrahydrofolate  (cytosol)

Subsystem: One carbon pool by folate